A KEGG organism pathway
Organism: Aromatoleum bremense (Prokaryotes > Bacteria > Betaproteobacteria > Aromatoleum)
Derived from the reference map by orthology, which does not show that the pathway is active here.

Reactions
- L-Glutamate => L-Glutamyl 5-phosphate. ATP + L-Glutamate <=> ADP + L-Glutamyl 5-phosphate (R00239, EC 2.7.2.11). Catalysed by glutamate 5-kinase: proB (pbN1_29880).
- L-Glutamyl 5-phosphate => L-Glutamate 5-semialdehyde. L-Glutamate 5-semialdehyde + Orthophosphate + NADP+ <=> L-Glutamyl 5-phosphate + NADPH + H+ (R03313, EC 1.2.1.41). Catalysed by glutamate-5-semialdehyde dehydrogenase: proA (pbN1_29140).

This pathway is Carbapenem biosynthesis - Aromatoleum bremense.
KEGG pathway abre00332
Class: Metabolism > Biosynthesis of other secondary metabolites

Carbapenems are broad-spectrum beta-lactam antibiotics, which are often considered as the antibiotics of last resort. A naturally occurring carbapenem, thienamycin, was first discovered in Streptomyces cattleya. This diagram shows how a simple carbapenem, carbapenem-3-carboxylate, is synthesized from malonyl-CoA and pyrroline-5-carboxylate. For structurally complex carbapenems, such as thienamycin, olivanic acid, epi-thienamycin and carbapenems of the OA-6129 group, uncertainty remains about the mechanism and timing for the inversion of the C-5 carbapenam bridgehead, the desaturation of the C-2/C-3 bond and the attachment of the C-2 and C-6 side chains.
